Organism: Paraclostridium benzoelyticum. Proteins placed by automatic annotation (unreviewed entries).

Sub-pathway: 5-aminolevulinate from L-glutamyl-tRNA(Glu)
Step 1 of 2: glutamyl-tRNA reductase (EC 1.2.1.70). Genes: hemA (VN21_10055, A0A0M3DFZ3)
  (S)-4-amino-5-oxopentanoate + tRNA(Glu) + NADP(+) = L-glutamyl-tRNA(Glu) + NADPH + H(+) [RHEA:12344]
Step 2 of 2: glutamate-1-semialdehyde 2,1-aminomutase (EC 5.4.3.8). Genes: hemL (VN21_10075, A0A0M3DIJ2)
  (S)-4-amino-5-oxopentanoate = 5-aminolevulinate [RHEA:14265]

Sub-pathway: coproporphyrinogen-III from 5-aminolevulinate
Step 1 of 4: porphobilinogen synthase (EC 4.2.1.24). Genes: VN21_10070 (A0A0M3DGF3)
  2 5-aminolevulinate = porphobilinogen + 2 H2O + H(+) [RHEA:24064]

Pathway: protoporphyrin-IX biosynthesis (porphyrin-containing compound metabolism) in Paraclostridium benzoelyticum.
